Organism: Mus musculus (translated from human by orthology)
Evidence: text mining, prediction, high-throughput screens or automatic expansion of pathway diagrams; not curated as such by hand

Text-mined or predicted regulation:
1. Transcription factors without a cited paper, each regulates transcription of [this gene product]: Cebpa, Ctcf, Esr1, Ets1, Fos, Hnf4a, Tfap2c [PAZAR, DoRothEA confidence D]; E2f4 [ARACNe-GTEx, PAZAR, DoRothEA confidence D]; Esr2, Hhex, Mbd1 [ReMap, DoRothEA confidence D]; Foxa1 [JASPAR, PAZAR, DoRothEA confidence C]; Six5 [ENCODE-proximal, ReMap, DoRothEA confidence D]; Thap11 [HOCOMOCO, ReMap, DoRothEA confidence C]

Target: Slc25a19
Identifier: Q9DAM5
Protein name: Mitochondrial thiamine pyrophosphate carrier